Organism: Ureibacillus terrenus. Proteins placed by automatic annotation (unreviewed entries).

Member: glucose-6-phosphate isomerase (EC 5.3.1.9). Genes: pgi (FKZ59_08890, A0A540V1P7)
  alpha-D-glucose 6-phosphate = beta-D-fructose 6-phosphate [RHEA:11816]
Member: triose-phosphate isomerase (EC 5.3.1.1). Genes: tpiA (FKZ59_08095, A0A540V1V7)
  D-glyceraldehyde 3-phosphate = dihydroxyacetone phosphate [RHEA:18585]
Member: phosphoenolpyruvate carboxykinase (ATP) (EC 4.1.1.49). Genes: pckA (FKZ59_10960, A0A540V1Q4)
  oxaloacetate + ATP = phosphoenolpyruvate + ADP + CO2 [RHEA:18617]

Pathway: gluconeogenesis (carbohydrate biosynthesis) in Ureibacillus terrenus.
